# Mismatch repair - Francisella sp. MA067296
KEGG pathway frm03430
Organism: Francisella sp. MA067296 (Prokaryotes > Bacteria > other Gammaproteobacteria > Francisella)
Genes are placed on KEGG's reference pathway by orthology. The organism may not use every step.
Class: Genetic Information Processing > Replication and repair

[Genes]
  BBG19_0273: DNA mismatch repair protein MutS [K03555]
  BBG19_1220: DNA mismatch repair protein MutL [K03572]
  BBG19_0905: ATP-dependent DNA helicase UvrD/PcrA/Rep family [K03657; EC 5.6.2.4]
  BBG19_1559: ATP-dependent DNA helicase UvrD/PcrA [K03657; EC 5.6.2.4]
  BBG19_0644: Exodeoxyribonuclease I [K01141; EC 3.1.11.1]
  BBG19_0661: Exodeoxyribonuclease VII large subunit [K03601; EC 3.1.11.6]
  BBG19_0662: Exodeoxyribonuclease VII small subunit [K03602; EC 3.1.11.6]
  BBG19_1227: Single-stranded-DNA-specific exonuclease RecJ [K07462; EC 3.1.-.-]
  BBG19_0092: Single-stranded DNA-binding protein [K03111]
  BBG19_1297: DNA polymerase III alpha subunit [K02337; EC 2.7.7.7]
  BBG19_0002: DNA polymerase III beta subunit [K02338; EC 2.7.7.7]
  BBG19_0131: DNA polymerase III subunits gamma and tau [K02343; EC 2.7.7.7]
  BBG19_0149: DNA polymerase III delta subunit [K02340; EC 2.7.7.7]
  BBG19_1244: DNA polymerase III delta prime subunit [K02341; EC 2.7.7.7]
  BBG19_0743: DNA polymerase III epsilon subunit [K02342; EC 2.7.7.7]
  BBG19_0196: DNA polymerase III (CHI subunit) protein [K02339; EC 2.7.7.7]
  BBG19_0442: DNA ligase [K01972; EC 6.5.1.2]
